A KEGG organism pathway
Organism: Cellulosimicrobium protaetiae (Prokaryotes > Bacteria > Actinomycetota > Cellulosimicrobium)
The steps and any description are KEGG's general ones. This genome's genes are matched to them by orthology.

## Genes
FIC82_002105: peptidylprolyl isomerase [K03767; EC 5.2.1.8]

The pathway described above: Viral life cycle - HIV-1 - Cellulosimicrobium protaetiae
KEGG pathway cprt03250
Class: Genetic Information Processing > Information processing in viruses
